Glycerophospholipid metabolism in Helicobacter winghamensis

Class: Membrane lipid metabolism. Proteins placed by automatic annotation (unreviewed entries).

Member: glycerol-3-phosphate dehydrogenase [NAD(P)(+)] (EC 1.1.1.94); glycerol-3-phosphate dehydrogenase (NAD(+)) (EC 1.1.1.8). Genes: gpsA (BCM31_02505, A0A2N3PIV3)
  sn-glycerol 3-phosphate + NAD(+) = dihydroxyacetone phosphate + NADH + H(+) [RHEA:11092]
  sn-glycerol 3-phosphate + NADP(+) = dihydroxyacetone phosphate + NADPH + H(+) [RHEA:11096]
